Fatty acid beta-oxidation in Streptomyces populi

Class: Lipid metabolism. Proteins placed by automatic annotation (unreviewed entries).

Member: 3-hydroxyacyl-CoA dehydrogenase (EC 1.1.1.35). Genes: CW362_22265 (A0A2I0SLV2), CW362_04965 (A0A2I0SVS3)
  a (3S)-3-hydroxyacyl-CoA + NAD(+) = a 3-oxoacyl-CoA + NADH + H(+) [RHEA:22432]
